Protoheme biosynthesis in Mesobaculum littorinae

Class: Porphyrin-containing compound metabolism. Proteins placed by automatic annotation (unreviewed entries).

Sub-pathway: protoheme from protoporphyrin-IX
Step 1 of 1: protoporphyrin ferrochelatase (EC 4.98.1.1); coproporphyrin ferrochelatase (EC 4.99.1.9). Genes: hemH (EKE94_11625, A0A438AH93)
  heme b + 2 H(+) = protoporphyrin IX + Fe(2+) [RHEA:22584]
  Fe-coproporphyrin III + 2 H(+) = coproporphyrin III + Fe(2+) [RHEA:49572]
